N-acetylneuraminate metabolism in Daphoenositta chrysoptera

Class: Amino-sugar metabolism. Proteins placed by automatic annotation (unreviewed entries).

Member: N-acylneuraminate cytidylyltransferase (EC 2.7.7.43). Genes: Cmas (DAPCHR_R07041, A0A7K6F3W2)
  an N-acylneuraminate + CTP = a CMP-N-acyl-beta-neuraminate + diphosphate [RHEA:11344]
